Organism: Glycine max
Source: MapMan bin assignment (PLAZA 5.0)

Genes assigned to this bin (2):
- LOC100782831 (nuclear pore complex protein NUP93A)
- LOC100777660 (nuclear pore complex protein NUP93A)

MapMan bin: Protein translocation > nucleus > nucleocytoplasmic transport > nuclear pore complex (NPC) > linker subcomplex > scaffold nucleoporin (NUP93)
Identifier: 23.5.1.1.3.1
Parent bin: Protein translocation > nucleus > nucleocytoplasmic transport > nuclear pore complex (NPC) > linker subcomplex
